Molybdopterin biosynthesis in Deinococcus detaillensis

Class: Cofactor biosynthesis. Proteins placed by automatic annotation (unreviewed entries).

Member: molybdopterin molybdotransferase (EC 2.10.1.1). Genes: FNU79_00170 (A0A553V668)
  adenylyl-molybdopterin + molybdate = Mo-molybdopterin + AMP + H(+) [RHEA:35047]
Member: GTP 3',8-cyclase (EC 4.1.99.22). Genes: moaA (FNU79_06465, A0A553V330)
  GTP + AH2 + S-adenosyl-L-methionine = (8S)-3',8-cyclo-7,8-dihydroguanosine 5'-triphosphate + 5'-deoxyadenosine + L-methionine + A + H(+) [RHEA:49576]
Member: cyclic pyranopterin monophosphate synthase (EC 4.6.1.17). Genes: moaC (FNU79_08480, A0A553V1D8)
  (8S)-3',8-cyclo-7,8-dihydroguanosine 5'-triphosphate = cyclic pyranopterin phosphate + diphosphate [RHEA:49580]
Other members. Genes: FNU79_12935 (A0A553US21)
